L-proline biosynthesis in Paucidesulfovibrio gracilis DSM 16080

Class: Amino-acid biosynthesis. Proteins placed by automatic annotation (unreviewed entries).

Sub-pathway: L-glutamate 5-semialdehyde from L-glutamate
Step 1 of 2: glutamate 5-kinase (EC 2.7.2.11). Genes: proB (SAMN02745704_00504, A0A1T4W9B7)
  L-glutamate + ATP = L-glutamyl 5-phosphate + ADP [RHEA:14877]
Step 2 of 2: glutamate-5-semialdehyde dehydrogenase (EC 1.2.1.41). Genes: proA (SAMN02745704_00045, A0A1T4W0Z6)
  L-glutamate 5-semialdehyde + phosphate + NADP(+) = L-glutamyl 5-phosphate + NADPH + H(+) [RHEA:19541]

Sub-pathway: L-glutamate 5-semialdehyde from L-ornithine
Step 1 of 1: ornithine aminotransferase (EC 2.6.1.13). Genes: rocD (SAMN02745704_02532, A0A1T4XWV6)
  a 2-oxocarboxylate + L-ornithine = L-glutamate 5-semialdehyde + an L-alpha-amino acid [RHEA:13877]

Sub-pathway: L-proline from L-glutamate 5-semialdehyde
Step 1 of 1: pyrroline-5-carboxylate reductase (EC 1.5.1.2). Genes: proC (SAMN02745704_01154, A0A1T4WMI8)
  L-proline + NAD(+) = (S)-1-pyrroline-5-carboxylate + NADH + 2 H(+) [RHEA:14105]
  L-proline + NADP(+) = (S)-1-pyrroline-5-carboxylate + NADPH + 2 H(+) [RHEA:14109]
Step 1 of 1: pyrroline-5-carboxylate reductase (EC 1.5.1.2). Genes: proC (SAMN02745704_00132, A0A1T4W2V1)
  L-proline + NADP(+) = (S)-1-pyrroline-5-carboxylate + NADPH + 2 H(+) [RHEA:14109]
  L-proline + NAD(+) = (S)-1-pyrroline-5-carboxylate + NADH + 2 H(+) [RHEA:14105]
